Organism: Cucumis melo
Source: MuskmelonCyc enzyme list, placed on PMN pathways by enzyme name (computationally predicted pathway/genome database)

Steps:
1. ATP + D-myo-inositol 1,3,4,5,6-pentakisphosphate => ADP + phytate + H+ (EC 2.7.1.158)
   enzyme: inositol-1,3,4,5,6-pentakisphosphate 2-kinase, encoded by MELO3C013840.2, MELO3C010962.2, MELO3C003426.2, MELO3C003802.2
2. ATP + phytate => ADP + 1D-myoinositol 5-diphosphate 1,2,3,4,6-pentakisphosphate (EC 2.7.4.21)
   enzyme: inositol hexakisphosphate kinase, encoded by MELO3C021971.2
3. 1D-myoinositol 5-diphosphate 1,2,3,4,6-pentakisphosphate + ATP => 3,5-bisdiphosphoinositol-1D-myo-inositol 2,3,4,6-tetrakisphosphate + ADP (EC 2.7.4.24)
   no enzyme is linked to this step in the database
4. ATP + phytate => ADP + 1D-myo-inositol 1-diphosphate 2,3,4,5,6-pentakisphosphate (EC 2.7.4.24)
   enzyme: inositol hexakisphosphate 1-kinase, encoded by MELO3C021971.2
   follows step 1
5. 1D-myo-inositol 1-diphosphate 2,3,4,5,6-pentakisphosphate + ATP => 1D-myo-inositol 1,5-bis(diphosphate) 2,3,4,6-tetrakisphosphate + ADP (EC 2.7.4.21, 2.7.4.24)
   enzyme: 1-diphosphoinositol pentakisphosphate 5-kinase, encoded by MELO3C021971.2
6. ATP + phytate + H+ => ADP + 1D-myo-inositol 3-diphosphate 1,2,4,5,6-pentakisphosphate (EC 2.7.4)
   no enzyme is linked to this step in the database
   follows step 1
7. 1D-myo-inositol 3-diphosphate 1,2,4,5,6-pentakisphosphate + ATP => 3,5-bisdiphosphoinositol-1D-myo-inositol 2,3,4,6-tetrakisphosphate + ADP + H+ (EC 2.7.4.24)
   no enzyme is linked to this step in the database
8. 1D-myoinositol 5-diphosphate 1,2,3,4,6-pentakisphosphate + ATP => 1D-myo-inositol 1,5-bis(diphosphate) 2,3,4,6-tetrakisphosphate + ADP (EC 2.7.4.24)
   enzyme: 5-diphosphoinositol-pentakisphosphate 1-kinase, encoded by MELO3C021971.2
   follows step 2
9. ATP + D-myo-inositol 1,3,4,5,6-pentakisphosphate => a diphospho-1D-myo-inositol tetrakisphosphate + ADP (EC 2.7.1)
   no enzyme is linked to this step in the database

Genes (5): MELO3C013840.2, MELO3C010962.2, MELO3C003426.2, MELO3C003802.2, MELO3C021971.2

This is the pathway inositol diphosphates biosynthesis

Identifier: PWY-6369
Synonyms: diphosphorylated inositol polyphosphates biosynthesis; inositol pyrophosphates biosynthesis
Pathway class: Cyclitol Biosynthesis
Evidence in the reference record: computational

Summary (from the reference record of this pathway):
In the early 1990s, two groups working independently discovered a novel subgroup of the inositol phosphate signaling family in which diphosphate groups are added to D-myo-inositol 1,3,4,5,6-pentakisphosphate and 1D-myo-inositol 1,2,3,4,5,6-hexakisphosphate [PMID 8440693, 8382679], forming compounds that are now known as "inositol pyrophosphates" or "diphosphoinositol polyphosphates" [PMID 16429326]. These molecules have been reported to be involved in the regulation of vesicle trafficking [PMID 12391334], transcription [PMID 12828642], chemotaxis [PMID 13678580], telomere maintenance [PMID 15561716, 15665079], apoptosis [PMID 15533939, 11337497], and DNA repair [PMID 11851397], and to mediate environmental stress responses [PMID 11956213, 15316027, 15342793, 15936174].

The concentration of the molecules appear to be tightly regulated with an extremely rapid turnover [PMID 19326391]. By inhibiting the enzymes that remove the pyrophosphate groups (encoded by NUDT3, NUDT4, NUDT10 and NUDT11) it was possible to calculate that their cellular pools were normally turning over at least 10 times every 40 min [PMID 8343137].

The pathway that leads to the biosynthesis of inositol pyrophosphates has been illucidated. Two main classes of enzymes are involved in yeast and mammals: 5-kinases (encoded in mammals by IP6K1, IP6K2 and IP6K3, and in yeast by KcsI) [PMID 10574768, 11502751] and 1/3 kinases (encoded in mammals by PPIP5K1 and PPIP5K2 and in yeast by Vip1) [PMID 17412958, 18981179].

All of these enzymes can phosphorylate 1D-myo-inositol 1,2,3,4,5,6-hexakisphosphate, generating either 1D-myoinositol 5-diphosphate 1,2,3,4,6-pentakisphosphate (in the case of IP6K) or a mixture of 1D-myo-inositol 1-diphosphate 2,3,4,5,6-pentakisphosphate and 1D-myo-inositol 3-diphosphate 1,2,4,5,6-pentakisphosphate (in the case of PPIP5K). These compounds, which contain a single pyrophosphate, are also known simply as InsP7. In addition, each enzyme class can continue to phosphorylate the product of the other enzyme class, resulting in a mixture of 1D-myo-inositol 1,5-bis(diphosphate) 2,3,4,6-tetrakisphosphate and 3,5-bisdiphosphoinositol-1D-myo-inositol 2,3,4,6-tetrakisphosphate, also known as InsP8 [PMID 18981179].

Another inositol pyrophosphate that is found in cells is a diphospho-1D-myo-inositol tetrakisphosphate, whose exact stereomeric structure has not been defined yet. This compound is synthesized from D-myo-inositol 1,3,4,5,6-pentakisphosphate by the three IP6K [PMID 10827188], as well as the inositol 1,3,4,6-tetrakisphosphate 5-kinase (IPMK) [PMID 11226235].
